L-tryptophan biosynthesis in Anoxybacillus thermarum

Class: Amino-acid biosynthesis. Proteins placed by automatic annotation (unreviewed entries).

Sub-pathway: L-tryptophan from chorismate
Step 1 of 5: anthranilate synthase (EC 4.1.3.27). Genes: trpE (LH47_02184, A0A0D0RYE6)
  chorismate + L-glutamine = anthranilate + pyruvate + L-glutamate + H(+) [RHEA:21732]
Step 1 of 5: anthranilate synthase (EC 4.1.3.27); aminodeoxychorismate synthase (EC 2.6.1.85). Genes: trpE (LH47_02063, A0A0D0RYU8)
  chorismate + L-glutamine = anthranilate + pyruvate + L-glutamate + H(+) [RHEA:21732]
  chorismate + L-glutamine = 4-amino-4-deoxychorismate + L-glutamate [RHEA:11672]
Step 2 of 5: anthranilate phosphoribosyltransferase (EC 2.4.2.18). Genes: trpD (LH47_02185, A0A0D0RPQ3)
  N-(5-phospho-beta-D-ribosyl)anthranilate + diphosphate = 5-phospho-alpha-D-ribose 1-diphosphate + anthranilate [RHEA:11768]
Step 3 of 5: phosphoribosylanthranilate isomerase (EC 5.3.1.24). Genes: trpF (LH47_02187, A0A0D0QW22)
  N-(5-phospho-beta-D-ribosyl)anthranilate = 1-(2-carboxyphenylamino)-1-deoxy-D-ribulose 5-phosphate [RHEA:21540]
Step 4 of 5: indole-3-glycerol-phosphate synthase (EC 4.1.1.48). Genes: trpC (LH47_02186, A0A0D0Q6V6)
  1-(2-carboxyphenylamino)-1-deoxy-D-ribulose 5-phosphate + H(+) = (1S,2R)-1-C-(indol-3-yl)glycerol 3-phosphate + CO2 + H2O [RHEA:23476]
Step 5 of 5: tryptophan synthase (EC 4.2.1.20). Genes: trpB (LH47_00324, A0A0D0RVA9), trpB (LH47_02188, A0A0D0RWH0), trpA (LH47_02189, A0A0D0RYF3)
  (1S,2R)-1-C-(indol-3-yl)glycerol 3-phosphate + L-serine = D-glyceraldehyde 3-phosphate + L-tryptophan + H2O [RHEA:10532]
